# Protein modification > phosphorylation > TKL protein kinase superfamily > receptor-like protein kinase (RLCK-IV)

Organism: Oryza sativa Kitaake
Source: MapMan bin assignment (PLAZA 5.0)

Genes assigned to this bin (6):
- OsKitaake01g402200
- OsKitaake02g387400
- OsKitaake03g039400
- OsKitaake03g397800
- OsKitaake04g188800
- OsKitaake09g009800

Identifier: 18.4.1.34
Parent bin: Protein modification > phosphorylation > TKL protein kinase superfamily
